A KEGG organism pathway
Organism: Dietzia lutea (Prokaryotes > Bacteria > Actinomycetota > Dietzia)
Derived from the reference map by orthology, which does not show that the pathway is active here.

[Reactions]
  Benzyl alcohol => Benzaldehyde. Benzyl alcohol + NAD+ <=> Benzaldehyde + NADH + H+ (R01763, EC 1.1.1.90). Catalysed by aryl-alcohol dehydrogenase: A6035_05105.
  4-Methylcatechol => 3-Methyl-cis,cis-hexadienedioate. 4-Methylcatechol + Oxygen <=> 3-Methyl-cis,cis-hexadienedioate (R05299, EC 1.13.11.1). Catalysed by catechol 1,2-dioxygenase: A6035_05590, A6035_15830.
  3-Methyl-cis,cis-hexadienedioate => 4-Methylmuconolactone. 4-Methylmuconolactone <=> 3-Methyl-cis,cis-hexadienedioate (R05300, EC 5.5.1.1). Catalysed by muconate cycloisomerase: A6035_05595, A6035_15825.
  3-Methyl-cis,cis-hexadienedioate <=> 3-Methylmuconolactone (R09229, EC 5.5.1.1). Catalysed by muconate cycloisomerase: A6035_05595, A6035_15825.

The pathway described above: Toluene degradation - Dietzia lutea
KEGG pathway dlu00623
Class: Metabolism > Xenobiotics biodegradation and metabolism
